MapMan bin: Protein homeostasis > proteolysis > metallopeptidase activities > aminopeptidase activities
Species: Citrus clementina
Database: MapMan bin assignment (PLAZA 5.0)
Identifier: 19.4.5.6
Parent bin: Protein homeostasis > proteolysis > metallopeptidase activities
Child terms with annotated genes: Protein homeostasis > proteolysis > metallopeptidase activities > aminopeptidase activities > M24-class methionyl aminopeptidase (MAP1) (3); Protein homeostasis > proteolysis > metallopeptidase activities > aminopeptidase activities > M24-class methionyl aminopeptidase (MAP2) (1); Protein homeostasis > proteolysis > metallopeptidase activities > aminopeptidase activities > M17-class leucyl aminopeptidase (LAP) (1); Protein homeostasis > proteolysis > metallopeptidase activities > aminopeptidase activities > M18-class aspartyl aminopeptidase (DAP) (2); Protein homeostasis > proteolysis > metallopeptidase activities > aminopeptidase activities > M1-class neutral/aromatic-hydroxyl amino acid aminopeptidase (4); Protein homeostasis > proteolysis > metallopeptidase activities > aminopeptidase activities > M20-class IAA-amino acid hydrolase (7)

Protein homeostasis > proteolysis > metallopeptidase activities > aminopeptidase activities > M24-class methionyl aminopeptidase (MAP1) (3):
- LOC18044019 (methionine aminopeptidase 1B, chloroplastic)
- LOC18036606 (methionine aminopeptidase 1D, chloroplastic/mitochondrial)
- LOC18048041 (methionine aminopeptidase 1A)

Protein homeostasis > proteolysis > metallopeptidase activities > aminopeptidase activities > M24-class methionyl aminopeptidase (MAP2) (1):
LOC18049074

Protein homeostasis > proteolysis > metallopeptidase activities > aminopeptidase activities > M17-class leucyl aminopeptidase (LAP) (1):
- LOC18053830 (leucine aminopeptidase 1)

Protein homeostasis > proteolysis > metallopeptidase activities > aminopeptidase activities > M18-class aspartyl aminopeptidase (DAP) (2):
- LOC18045013 (probable aspartyl aminopeptidase)
- LOC18048199 (probable aspartyl aminopeptidase)

Protein homeostasis > proteolysis > metallopeptidase activities > aminopeptidase activities > M1-class neutral/aromatic-hydroxyl amino acid aminopeptidase (4):
- Ciclev10024930m.g
- LOC18044749 (leukotriene A-4 hydrolase homolog)
- LOC18048560 (puromycin-sensitive aminopeptidase)
- LOC18055754 (aminopeptidase M1)

Protein homeostasis > proteolysis > metallopeptidase activities > aminopeptidase activities > M20-class IAA-amino acid hydrolase (7):
LOC18037378, LOC18038867, LOC18038988, LOC18040276, LOC18044917, LOC18049667, LOC18056160
